Metabolic network rhea_VIBCH of Vibrio cholerae serotype O1 (strain ATCC 39315 / El Tor Inaba N16961): one group of reactions.

- phosphoserine transaminase: 2-oxoglutarate + 4-(phosphooxy)-L-threonine <=> (R)-3-hydroxy-2-oxo-4-phosphooxybutanoate + L-glutamate [generic compartment 1]. Genes: VC_1159
- pyridoxine 5'-phosphate synthase: 3-amino-2-oxopropyl phosphate + 1-deoxy-D-xylulose 5-phosphate <=> H(+) + pyridoxine 5'-phosphate + phosphate + 2 H2O [generic compartment 1]. Genes: VC_2458
- glutamine--fructose-6-phosphate transaminase (isomerizing): beta-D-fructose 6-phosphate + L-glutamine <=> alpha-D-glucosamine 6-phosphate + L-glutamate [generic compartment 1]. Genes: VC_0487
- phosphoserine transaminase: O-phospho-L-serine + 2-oxoglutarate <=> 3-phosphooxypyruvate + L-glutamate [generic compartment 1]. Genes: VC_1159
- diaminobutyrate--2-oxoglutarate transaminase: 2-oxoglutarate + L-2,4-diaminobutanoate <=> L-aspartate 4-semialdehyde + L-glutamate [generic compartment 1]. Genes: VC_A0824
- acetylornithine transaminase: N-acetyl-L-glutamate 5-semialdehyde + L-glutamate <=> 2-oxoglutarate + N(2)-acetyl-L-ornithine [generic compartment 1]. Genes: VC_2618
- 2-aminoethylphosphonate--pyruvate transaminase: L-alanine + phosphonoacetaldehyde <=> (2-aminoethyl)phosphonate + pyruvate [generic compartment 1]. Genes: VC_A0604
- histidinol-phosphate transaminase: 2-oxoglutarate + L-histidinol phosphate <=> 3-(imidazol-4-yl)-2-oxopropyl phosphate + L-glutamate [generic compartment 1]. Genes: VC_1134

Group: Transferases: transferring nitrogenous groups (EC 2.6)
